Organism: Nautilia profundicola AmH, genome GCF_000021725.1 (Campylobacterota); 10 of 16 orthologous groups of one pathway present.

- RsmA, 16S rRNA A1518 and A1519 N6-dimethyltransferase RsmA/KsgA/DIM1 (COG0030; EC 2.1.1.182): NAMH_RS08795 (WP_228368723.1, 243 aa)
  adenosine(1518)/adenosine(1519) in 16S rRNA + 4 S-adenosyl-L-methionine = N(6)-dimethyladenosine(1518)/N(6)-dimethyladenosine(1519) in 16S rRNA + 4 S-adenosyl-L-homocysteine + 4 H(+)
- RsmB, 16S rRNA C967 or C1407 C5-methylase, RsmB/RsmF family (COG0144; EC 2.1.1.176): NAMH_RS00100 (WP_012663851.1, 302 aa)
  cytidine(967) in 16S rRNA + S-adenosyl-L-methionine = 5-methylcytidine(967) in 16S rRNA + S-adenosyl-L-homocysteine + H(+)
- RsmD, 16S rRNA G966 N2-methylase RsmD (COG0742; EC 2.1.1.171): NAMH_RS02405 (WP_015902404.1, 192 aa)
  guanosine(966) in 16S rRNA + S-adenosyl-L-methionine = N(2)-methylguanosine(966) in 16S rRNA + S-adenosyl-L-homocysteine + H(+)
- RsmE, 16S rRNA U1498 N3-methylase RsmE (COG1385; EC 2.1.1.193): NAMH_RS07010 (WP_015902139.1, 219 aa)
  uridine(1498) in 16S rRNA + S-adenosyl-L-methionine = N(3)-methyluridine(1498) in 16S rRNA + S-adenosyl-L-homocysteine + H(+)
- RsmG, 16S rRNA G527 N7-methylase RsmG (COG0357; EC 2.1.1.170): NAMH_RS02690 (WP_015902736.1, 175 aa)
  guanosine(527) in 16S rRNA + S-adenosyl-L-methionine = N(7)-methylguanosine(527) in 16S rRNA + S-adenosyl-L-homocysteine
- RmsH, 16S rRNA C1402 N4-methylase RsmH (COG0275; EC 2.1.1.199): NAMH_RS04290 (WP_015902224.1, 306 aa)
  cytidine(1402) in 16S rRNA + S-adenosyl-L-methionine = N(4)-methylcytidine(1402) in 16S rRNA + S-adenosyl-L-homocysteine + H(+)
- RsmI, 16S rRNA C1402 (ribose-2'-O) methylase RsmI (COG0313; EC 2.1.1.198): NAMH_RS06540 (WP_015901809.1, 262 aa)
  cytidine(1402) in 16S rRNA + S-adenosyl-L-methionine = 2'-O-methylcytidine(1402) in 16S rRNA + S-adenosyl-L-homocysteine + H(+)
- RimM, 16S rRNA maturation factor RimM (COG0806): NAMH_RS07430 (WP_015902573.1, 173 aa)
- RsuA, 16S rRNA U516 or 23S rRNA U2605 pseudouridylate synthase RsuA (COG1187; EC 5.4.99.19): NAMH_RS07820 (WP_015901716.1, 253 aa)
  uridine(516) in 16S rRNA = pseudouridine(516) in 16S rRNA
- YbeY, 16S rRNA maturation RNase YbeY (COG0319): NAMH_RS03915 (WP_015902600.1, 139 aa)
Not found in this genome: RsmC (COG2813), IMP4 (COG2136), Nop10 (COG2260), Tsr3 (COG2042), GAR1 (COG3277), RlmE (COG0293)

Pathway or system: 16S rRNA modification.
